A KEGG organism pathway
Organism: Selenomonas timonae (Prokaryotes > Bacteria > other Bacillota > Selenomonas)
The steps and any description are KEGG's general ones. This genome's genes are matched to them by orthology.
Only part of this genome's gene assignments is listed here.

Genes:
  ligA (H1B31_08930): DNA ligase (NAD+) [K01972; EC 6.5.1.2]
  dnaN (H1B31_02865): DNA polymerase III subunit beta [K02338; EC 2.7.7.7]
  holA (H1B31_04315): DNA polymerase III subunit delta [K02340; EC 2.7.7.7]
  holB (H1B31_04660): DNA polymerase III subunit delta' [K02341; EC 2.7.7.7]
  dnaX (H1B31_01360): DNA polymerase III subunit gamma/tau [K02343; EC 2.7.7.7]
  mutS (H1B31_05325): DNA mismatch repair protein MutS [K03555]
  mutL (H1B31_05330): DNA mismatch repair protein MutL [K03572]
  xseA (H1B31_07520): exodeoxyribonuclease VII large subunit [K03601; EC 3.1.11.6]
  xseB (H1B31_07525): exodeoxyribonuclease VII small subunit [K03602; EC 3.1.11.6]
  pcrA (H1B31_08925): ATP-dependent DNA helicase UvrD/PcrA/SRS2 [K03657; EC 5.6.2.4]
  recJ (H1B31_07440): single-stranded-DNA-specific exonuclease [K07462; EC 3.1.-.-]

The pathway described above: Mismatch repair - Selenomonas timonae
KEGG pathway stim03430
Class: Genetic Information Processing > Replication and repair
